A KEGG organism pathway
Organism: Podospora pseudoanserina (Eukaryotes > Fungi > Ascomycetes > Sordariomycetes)
Derived from the reference map by orthology, which does not show that the pathway is active here.

Reaction sequence 1
1) L-Aspartate => 4-Phospho-L-aspartate. ATP + L-Aspartate <=> ADP + 4-Phospho-L-aspartate (R00480, EC 2.7.2.4). Catalysed by aspartate kinase: QC764_209650.
2) 4-Phospho-L-aspartate => L-Aspartate 4-semialdehyde. L-Aspartate 4-semialdehyde + Orthophosphate + NADP+ <=> 4-Phospho-L-aspartate + NADPH + H+ (R02291, EC 1.2.1.11). Catalysed by aspartate-semialdehyde dehydrogenase: HOM2 (QC764_114990).
3) L-Aspartate 4-semialdehyde <=> L-Homoserine. L-Homoserine + NAD+ <=> L-Aspartate 4-semialdehyde + NADH + H+ (R01773, EC 1.1.1.3). Catalysed by homoserine dehydrogenase: HOM6 (QC764_408260). Alternatively: L-Homoserine + NADP+ <=> L-Aspartate 4-semialdehyde + NADPH + H+ (R01775, EC 1.1.1.3). Catalysed by homoserine dehydrogenase: HOM6.
4) L-Homoserine => O-Phospho-L-homoserine. ATP + L-Homoserine <=> ADP + O-Phospho-L-homoserine (R01771, EC 2.7.1.39). Catalysed by homoserine kinase: THR1_1 (QC764_209670).
5) O-Phospho-L-homoserine => L-Threonine. O-Phospho-L-homoserine + H2O <=> L-Threonine + Orthophosphate (R01466, EC 4.2.3.1). Catalysed by threonine synthase: QC764_603950.

Reaction sequence 2
1) 3-Phospho-D-glycerate <=> 3-Phosphonooxypyruvate. 3-Phospho-D-glycerate + NAD+ <=> 3-Phosphonooxypyruvate + NADH + H+ (R01513, EC 1.1.1.95). Catalysed by D-3-phosphoglycerate dehydrogenase / 2-oxoglutarate reductase: SER33 (QC764_205480), QC764_409430.
2) 3-Phosphonooxypyruvate <=> O-Phospho-L-serine. O-Phospho-L-serine + 2-Oxoglutarate <=> 3-Phosphonooxypyruvate + L-Glutamate (R04173, EC 2.6.1.52). Catalysed by phosphoserine aminotransferase: SER1 (QC764_205580).
3) O-Phospho-L-serine => L-Serine. O-Phospho-L-serine + H2O <=> L-Serine + Orthophosphate (R00582, EC 3.1.3.3). Catalysed by phosphoserine phosphatase: SER2 (QC764_119710).

Reaction sequence 3
1) Glycine + Lipoylprotein <=> [Protein]-S8-aminomethyldihydrolipoyllysine + CO2 (R03425, EC 1.4.4.2). Catalysed by glycine cleavage system P protein (glycine dehydrogenase): GCV2 (QC764_122300).
2) [Protein]-S8-aminomethyldihydrolipoyllysine + Tetrahydrofolate <=> Dihydrolipoylprotein + 5,10-Methylenetetrahydrofolate + Ammonia (R04125, EC 2.1.2.10). Catalysed by glycine cleavage system T protein (aminomethyltransferase): GCV1 (QC764_113750).
3) Dihydrolipoylprotein => Lipoylprotein. Dihydrolipoylprotein + NAD+ <=> Lipoylprotein + NADH + H+ (R03815, EC 1.8.1.4). Catalysed by dihydrolipoyl dehydrogenase: LPD1 (QC764_505810).
4) From the substrate of step 2: Glycine + Tetrahydrofolate => Ammonia + 5,10-Methylenetetrahydrofolate. Glycine + Tetrahydrofolate + NAD+ <=> 5,10-Methylenetetrahydrofolate + Ammonia + CO2 + NADH + H+ (R01221, EC 1.4.1.27). Catalysed by glycine cleavage system P protein (glycine dehydrogenase): GCV2; dihydrolipoyl dehydrogenase: LPD1; glycine cleavage system T protein (aminomethyltransferase): GCV1; glycine cleavage system H protein: GCV3 (QC764_206200).

Reaction sequence 4
1) L-Serine + L-Homocysteine => L-Cystathionine. L-Serine + L-Homocysteine <=> L-Cystathionine + H2O (R01290, EC 4.2.1.22). Catalysed by cystathionine beta-synthase: CYS4 (QC764_703260).
2) L-Cystathionine <=> L-Cysteine. L-Cystathionine + H2O <=> L-Cysteine + Ammonia + 2-Oxobutanoate (R01001, EC 4.4.1.1). Catalysed by cystathionine gamma-lyase: CYS3_1 (QC764_110800).

Reaction sequence 5 (genes listed for only part of it)
1) Betaine => N,N-Dimethylglycine. Reaction R13016. No gene is listed for this step.
2) N,N-Dimethylglycine => Sarcosine. Reaction R01564 or R01565 or R13028. No gene is listed for this step.
3) Sarcosine => Glycine. Sarcosine + H2O + Oxygen <=> Glycine + Formaldehyde + Hydrogen peroxide (R00610, EC 1.5.3.1). Catalysed by sarcosine oxidase / L-pipecolate oxidase: QC764_408970, QC764_602240.
4) Glycine <=> L-Serine. 5,10-Methylenetetrahydrofolate + Glycine + H2O <=> Tetrahydrofolate + L-Serine (R00945, EC 2.1.2.1). Catalysed by glycine hydroxymethyltransferase: CBS2 (QC764_400660), SHM2 (QC764_508990).
5) L-Serine => Pyruvate. L-Serine <=> Pyruvate + Ammonia (R00220, EC 4.3.1.17, 4.3.1.19). Catalysed by threonine dehydratase: QC764_201060, ILV1 (QC764_505320); L-serine/L-threonine ammonia-lyase: CHA1 (QC764_205885).

Further reactions
* L-Threonine <=> Glycine. L-Threonine <=> Glycine + Acetaldehyde (R00751, EC 4.1.2.48). Catalysed by threonine aldolase: QC764_102060.
* Glycine => Glyoxylate. Glycine + H2O + Oxygen <=> Glyoxylate + Ammonia + Hydrogen peroxide (R00366, EC 1.4.3.3). Catalysed by D-amino-acid oxidase: DAO1 (QC764_608470).
* Aminoacetone => Methylglyoxal. Aminoacetone + H2O + Oxygen <=> Methylglyoxal + Ammonia + Hydrogen peroxide (R02529, EC 1.4.3.21, 1.4.3.4). Catalysed by monoamine oxidase: QC764_403920; primary-amine oxidase: AMO1 (QC764_404140), QC764_504820, QC764_507980, QC764_509740.
* Glycine <=> Glyoxylate. Glycine + 2-Oxoglutarate <=> Glyoxylate + L-Glutamate (R00372, EC 2.6.1.44). Catalysed by alanine-glyoxylate transaminase / serine-glyoxylate transaminase / serine-pyruvate transaminase: QC764_308220.
* Glycine => 5-Aminolevulinate. Succinyl-CoA + Glycine <=> 5-Aminolevulinate + CoA + CO2 (R00830, EC 2.3.1.37). Catalysed by 5-aminolevulinate synthase: HEM1 (QC764_702200).
* Glycine <=> L-Allothreonine. L-Allothreonine <=> Glycine + Acetaldehyde (R06171, EC 4.1.2.48). Catalysed by threonine aldolase: QC764_102060.
* L-Allothreonine => L-2-Amino-3-oxobutanoic acid. L-Allothreonine + NADP+ <=> L-2-Amino-3-oxobutanoic acid + NADPH + H+ (R10851, EC 1.1.1.381). Catalysed by 3-hydroxy acid dehydrogenase / malonic semialdehyde reductase: QC764_602210.
* L-Threonine => 2-Oxobutanoate. L-Threonine <=> 2-Oxobutanoate + Ammonia (R00996, EC 4.3.1.19). Catalysed by threonine dehydratase: QC764_201060, ILV1; L-serine/L-threonine ammonia-lyase: CHA1.
* L-Serine <=> Hydroxypyruvate. L-Serine + Pyruvate <=> Hydroxypyruvate + L-Alanine (R00585, EC 2.6.1.51). Catalysed by alanine-glyoxylate transaminase / serine-glyoxylate transaminase / serine-pyruvate transaminase: QC764_308220.
* L-Serine <=> Glycine. L-Serine + Glyoxylate <=> Hydroxypyruvate + Glycine (R00588, EC 2.6.1.45). Catalysed by alanine-glyoxylate transaminase / serine-glyoxylate transaminase / serine-pyruvate transaminase: QC764_308220.
* L-Serine => L-Cysteine. L-Serine + Hydrogen sulfide <=> L-Cysteine + H2O (R00891, EC 4.2.1.22). Catalysed by cystathionine beta-synthase: CYS4.
* L-Serine => Phosphatidylserine. CDP-diacylglycerol + L-Serine <=> CMP + Phosphatidylserine (R01800, EC 2.7.8.8). Catalysed by CDP-diacylglycerol---serine O-phosphatidyltransferase: CHO1 (QC764_506080).
* L-Serine => L-Tryptophan. L-Serine + Indoleglycerol phosphate <=> L-Tryptophan + D-Glyceraldehyde 3-phosphate + H2O (R02722, EC 4.2.1.20). Catalysed by tryptophan synthase: TRP3_1 (QC764_311330).
* D-Glycerate => 3-Phospho-D-glycerate. ATP + D-Glycerate <=> ADP + 3-Phospho-D-glycerate (R01514, EC 2.7.1.31). Catalysed by D-glycerate 3-kinase: QC764_123800.
* 2-Phospho-D-glycerate <=> 3-Phospho-D-glycerate (R01518, EC 5.4.2.12). Catalysed by 2,3-bisphosphoglycerate-independent phosphoglycerate mutase: QC764_509150.

Name of this pathway: Glycine, serine and threonine metabolism - Podospora pseudoanserina
KEGG pathway ppsa00260
Class: Metabolism > Amino acid metabolism

Modules complete in this genome
* Serine biosynthesis, glycerate-3P => serine (M00020)
* Cysteine biosynthesis, homocysteine + serine => cysteine (M00338)
* Threonine biosynthesis, aspartate => homoserine => threonine (M00018)
* Glycine cleavage system (M00621)
